Archaeal ribosomal proteins in Propioniciclava coleopterorum HDW11

Genome GCF_011393335.1 (Actinomycetota); 1 of 33 orthologous groups present.

- RPS27A, Ribosomal protein S27E (COG2051): G7070_RS15705 (WP_166234517.1, 164 aa)
Not found in this genome: Rpl7Ae (COG1358), RPP1A (COG2058), RPL13 (COG4352), RPL14A (COG2163), RPL15A (COG1632), RPL18A (COG1727), RPL19A (COG2147), RPL20A (COG2157), RPL21A (COG2139), RPL24A (COG2075), RPL30E (COG1911), RPL31A (COG2097), Rpl32e (COG1717), RPL34A (COG2174), Rpl35A (COG2451), RPL43A (COG1997), RPL37A (COG2126), RPL39 (COG2167), RPL40A (COG1552), RPL42A (COG1631), RPS3A (COG1890), RPS4A (COG1471), RPS6A (COG2125), RPS8A (COG2007), RPS17A (COG1383), RPS19A (COG2238), RPS24A (COG2004), RPS25 (COG4901), RPS26B (COG4830), RPS27ae (COG1998), RPS28A (COG2053), RPS30 (COG4919)
